Galactose metabolism in Dicrurus megarhynchus

Class: Carbohydrate metabolism. Proteins placed by automatic annotation (unreviewed entries).

Member: aldose 1-epimerase (EC 5.1.3.3). Genes: Galm (DICMEG_R11230, A0A7L0AFP7)
  alpha-D-glucose = beta-D-glucose [RHEA:10264]
  alpha-D-galactose = beta-D-galactose [RHEA:28675]
Member: UDP-glucose--hexose-1-phosphate uridylyltransferase (EC 2.7.7.12). Genes: Galt (DICMEG_R12636, A0A7K9Z7F2)
  alpha-D-galactose 1-phosphate + UDP-alpha-D-glucose = alpha-D-glucose 1-phosphate + UDP-alpha-D-galactose [RHEA:13989]
Member: UDP-glucose 4-epimerase (EC 5.1.3.2); UDP-N-acetylglucosamine 4-epimerase (EC 5.1.3.7). Genes: Gale (DICMEG_R08488, A0A7L0A0B1)
  UDP-alpha-D-glucose = UDP-alpha-D-galactose [RHEA:22168]
  UDP-N-acetyl-alpha-D-glucosamine = UDP-N-acetyl-alpha-D-galactosamine [RHEA:20517]
